Pathway: Integrated stress response (ISR) signaling pathway - Metallosphaera sedula DSM 5348
KEGG pathway mse04156
Organism: Metallosphaera sedula DSM 5348 (Prokaryotes > Archaea > Thermoproteota > Metallosphaera)
The steps and any description are KEGG's general ones. This genome's genes are matched to them by orthology.
Class: Cellular Processes > Cell growth and death

## Genes
  Msed_1802: translation initiation factor 2 subunit alpha (aeIF-2a) [K03237]
  Msed_0658: translation initiation factor 2 subunit beta (aeIF-2b) [K03238]
  Msed_2243: translation initiation factor 2 subunit gamma (aeIF-2g) [K03242]
  Msed_R0010: tRNA-Met [K14230]
  Msed_R0022: tRNA-Met [K14230]
  Msed_R0043: tRNA-Met [K14230]
  Msed_1710: thermosome subunit [K04077; EC 5.6.1.7]
  Msed_2264: thermosome subunit [K04077; EC 5.6.1.7]
